Fpr2
Organism: Rattus norvegicus

Ligands in cell-cell communication lists:
1. Anxa1 (Annexin A1): listed by ConnectomeDB2025; inferred from the human pair; PMID 12368905, 12560218, 16278303
2. App (Amyloid-beta precursor protein): listed by ConnectomeDB2025; inferred from the human pair; PMID 11160457, 11316806
3. Camp: listed by ConnectomeDB2025; inferred from the human pair; PMID 11015447
4. Fam3d: listed by ConnectomeDB2025; inferred from the human pair; PMID 29853563
5. Plaur (Urokinase plasminogen activator surface receptor): listed by ConnectomeDB2025; inferred from the human pair; PMID 15494526
6. Tafa5 (Chemokine-like protein TAFA-5): listed by ConnectomeDB2025; inferred from the human pair; PMID 29138422